Protein homeostasis > proteolysis > metallopeptidase activities > aminopeptidase activities > M24-class aminopeptidase activities > methionyl aminopeptidase (MAP1)
Manihot esculenta, MapMan bin assignment (MapMan store resource 540)

Identifier: 19.4.5.6.5.2
Parent bin: Protein homeostasis > proteolysis > metallopeptidase activities > aminopeptidase activities > M24-class aminopeptidase activities

Genes assigned to this bin (3):
- LOC110630643 (methionine aminopeptidase 1B, chloroplastic)
- LOC110630539 (methionine aminopeptidase 1D, chloroplastic/mitochondrial)
- LOC110616385 (methionine aminopeptidase 1A)
